Carbohydrate-active enzymes of one genome, by CAZy family (locus or protein name [GenBank protein]).
Glycoside Hydrolases (GH) in 37 proteins; GlycosylTransferases (GT) in 30 proteins; Polysaccharide Lyases (PL) in 1 proteins; Carbohydrate Esterases (CE) in 2 proteins; Carbohydrate-Binding Modules (CBM) in 9 proteins

GH1
  NKZ65_09515 [UTH62416.1]
  NKZ65_09555 [UTH62424.1]
  NKZ65_10700 [UTH62642.1]
  NKZ65_09500 [UTH63793.1]
  NKZ65_02985 [UTH63251.1]
  NKZ65_09565 [UTH62426.1]
  NKZ65_01025 [UTH62905.1]
  NKZ65_05330 (LacG) [UTH63684.1]
GH2
  NKZ65_04215 (UidA) [UTH63471.1]
GH3
  NKZ65_04250 [UTH63478.1]
  NKZ65_04255 [UTH63479.1]
GH4
  NKZ65_10705 [UTH62643.1]
GH13
  NKZ65_08025 [UTH62127.1]
  NKZ65_08030 (GtfA) [UTH62128.1]
  NKZ65_01230 (TreC) [UTH62944.1]
GH23
  NKZ65_04780 [UTH63580.1]
GH25
  NKZ65_02690 [UTH63196.1]
GH29
  NKZ65_05115 [UTH63644.1]
GH31
  NKZ65_07475 [UTH62024.1]
  NKZ65_07480 [UTH62025.1]
GH32
  NKZ65_07275 [UTH61985.1]
  NKZ65_09435 [UTH62402.1]
GH35
  NKZ65_02325 [UTH63131.1]
GH36
  NKZ65_05110 [UTH63643.1]
  NKZ65_00985 [UTH62897.1]
  NKZ65_08065 [UTH62134.1]
GH73
  NKZ65_07060 (fragment) [UTH61945.1]
GH77
  NKZ65_10910 (MalQ) [UTH62679.1]
  NKZ65_02005 (MalQ) [UTH63083.1]
GH88
  NKZ65_03960 [UTH63422.1]
GH136
  NKZ65_01155 [UTH62930.1]
GH170
  NKZ65_10695 [UTH62641.1]
GH185
  NKZ65_01150 [UTH62929.1]
GT2
  NKZ65_01725 (fragment) [UTH63039.1]
  NKZ65_05185 [UTH63656.1]
  NKZ65_10975 [UTH62692.1]
  NKZ65_09835 [UTH62477.1]
  NKZ65_06795 [UTH61897.1]
  NKZ65_06215 [UTH61796.1]
  NKZ65_06800 [UTH61898.1]
  NKZ65_07010 [UTH61935.1]
  NKZ65_07045 [UTH61942.1]
  NKZ65_06995 [UTH61932.1]
GT4
  NKZ65_06820 [UTH61902.1]
  NKZ65_07435 [UTH62016.1]
  NKZ65_07000 [UTH61933.1]
  NKZ65_07050 [UTH61943.1]
  NKZ65_06815 [UTH61901.1]
  NKZ65_07430 [UTH62015.1]
GT5
  NKZ65_05230 (GlgA) [UTH63664.1]
GT8
  NKZ65_07015 [UTH61936.1]
GT28
  NKZ65_02465 [UTH63155.1]
GT35
  NKZ65_02010 (GlgP) [UTH63084.1]
  NKZ65_03195 (GlgP) [UTH63292.1]
GT51
  NKZ65_00765 (Pbp1B) [UTH62854.1]
  NKZ65_10285 (Pbp2A) [UTH62562.1]
  NKZ65_02090 (Pbp1A) [UTH63100.1]
GT100
  NKZ65_06780 [UTH61895.1]
GT119
  NKZ65_02880 [UTH63231.1]
  NKZ65_02705 [UTH63199.1]
GTnc
  NKZ65_06985 [UTH61930.1]
  NKZ65_07005 [UTH61934.1]
  NKZ65_06810 [UTH61900.1]
PL12
  NKZ65_03990 [UTH63427.1]
CE4
  NKZ65_08530 [UTH62223.1]
CE9
  NKZ65_03780 (NagA) [UTH63387.1]
CBM41+CBM41+GH13+CBM41+CBM41+CBM48+GH13
  NKZ65_10640 [UTH62630.1]
CBM48+GH13
  NKZ65_05235 (GlgB) [UTH63665.1]
CBM50
  NKZ65_11055 [UTH63799.1]
  NKZ65_01225 [UTH62943.1]
CBM50+CBM50
  NKZ65_01100 [UTH62919.1]
CBM51+CBM51+GH98
  NKZ65_05100 [UTH63641.1]
CBM68+CBM48+GH13
  NKZ65_10945 (PulA) [UTH62686.1]

Together, these records describe Streptococcus suis STC84.